Aeromonas_bestiarum_S25_bc25_testmultiplegenomes (TheMEMOLab/SalmonMicrobialGenomeAtlas_SMGA): Folate biosynthesis
Organism: Aeromonas bestiarum
12 reactions and 13 genes.
The model file names no subsystems; reactions are grouped by the subsystem or pathway that their identifiers have in BiGG, VMH, KEGG or MetaCyc, so a group may be only a fragment of its pathway.

reaction | equation | compartment | EC | gene rule | PMID
R_rxn00302: GTP 8 9 hydrolase | H2O + GTP -> Formamidopyrimidine nucleoside triphosphate | cytosol | 3.5.4.16 | Aeromonas_bestiarum_S25_bc25__testmultiplegenomes.RAST.CDS.1727 | -
R_rxn03419: formamidopyrimidine nucleoside triphosphate amidohydrolase | H2O + Formamidopyrimidine nucleoside triphosphate <-> H+ + Formate + 2,5-Diaminopyrimidine nucleoside triphosphate | cytosol | 3.5.4.16 | Aeromonas_bestiarum_S25_bc25__testmultiplegenomes.RAST.CDS.1727 | -
R_rxn03421: 2 5 Diaminopyrimidine nucleoside triphosphate mutase | 2,5-Diaminopyrimidine nucleoside triphosphate <-> 2,5-Diamino-6-(5-triphosphoryl-3,4-trihydroxy-2-oxopentyl)- amino-4-oxopyrimidine | cytosol | 3.5.4.16 | Aeromonas_bestiarum_S25_bc25__testmultiplegenomes.RAST.CDS.1727 | -
R_rxn03174: 2 Amino 4 hydroxy 6 erythro 1 2 3 trihydroxypropyl dihydropteridine triphosphate hydrolase | 2,5-Diamino-6-(5-triphosphoryl-3,4-trihydroxy-2-oxopentyl)- amino-4-oxopyrimidine -> H2O + 2-Amino-4-hydroxy-6-(erythro-1,2,3-trihydroxypropyl)dihydropteridine triphosphate | cytosol | 3.5.4.16 | Aeromonas_bestiarum_S25_bc25__testmultiplegenomes.RAST.CDS.3189 or Aeromonas_bestiarum_S25_bc25__testmultiplegenomes.RAST.CDS.1727 | -
R_rxn03167: 2 Amino 4 hydroxy 6 erythro 1 2 3 trihydroxypropyl dihydropteridine triphosphate phosphohydrolase alkaline optimum | 3 H2O + 2-Amino-4-hydroxy-6-(erythro-1,2,3-trihydroxypropyl)dihydropteridine triphosphate -> 3 H+ + 3 Phosphate + Dihydroneopterin | cytosol | 3.1.3.1 | Aeromonas_bestiarum_S25_bc25__testmultiplegenomes.RAST.CDS.3156 or Aeromonas_bestiarum_S25_bc25__testmultiplegenomes.RAST.CDS.3155 | -
R_rxn02504: 2 amino 4 hydroxy 6 D erythro 1 2 3 trihydroxypropyl 7 8 dihydropteridine glycolaldehyde lyase | Dihydroneopterin <-> 6-hydroxymethyl dihydropterin + Glycolaldehyde | cytosol | 4.1.2.25 | Aeromonas_bestiarum_S25_bc25__testmultiplegenomes.RAST.CDS.652 | -
R_rxn02200: 2 amino 4 hydroxy 6 hydroxymethyl 7 8 dihydropteridine 4 aminobenzoate 2 amino 4 hydroxydihydropteridine 6 methenyltransferase | 4-Aminobenzoate + 6-hydroxymethyl dihydropterin <-> H2O + Dihydropteroate | cytosol | 2.5.1.15 | Aeromonas_bestiarum_S25_bc25__testmultiplegenomes.RAST.CDS.1174 or (Aeromonas_bestiarum_S25_bc25__testmultiplegenomes.RAST.CDS.397 or Aeromonas_bestiarum_S25_bc25__testmultiplegenomes.RAST.CDS.4063 or Aeromonas_bestiarum_S25_bc25__testmultiplegenomes.RAST.CDS.651) | -
R_rxn01603: 7 8 dihydropteroate L glutamate ligase ADP forming | ATP + L-Glutamate + Dihydropteroate -> H+ + ADP + Phosphate + 7,8-Dihydrofolate | cytosol | 6.3.2.12, 6.3.2.17 | Aeromonas_bestiarum_S25_bc25__testmultiplegenomes.RAST.CDS.3018 and Aeromonas_bestiarum_S25_bc25__testmultiplegenomes.RAST.CDS.3018 | -
R_rxn02503: ATP 2 amino 4 hydroxy 6 hydroxymethyl 7 8 dihydropteridine 6 pyrophosphotransferase | ATP + 6-hydroxymethyl dihydropterin -> H+ + AMP + 6-hydroxymethyl-dihydropterin pyrophosphate | cytosol | 2.7.6.3 | Aeromonas_bestiarum_S25_bc25__testmultiplegenomes.RAST.CDS.4063 or Aeromonas_bestiarum_S25_bc25__testmultiplegenomes.RAST.CDS.397 or Aeromonas_bestiarum_S25_bc25__testmultiplegenomes.RAST.CDS.651 | -
R_rxn02201: 2 amino 4 hydroxy 6 hydroxymethyl 7 8 dihydropteridine diphosphate 4 aminobenzoate 2 amino 4 hydroxydihydropteridine 6 methenyltransferase | 4-Aminobenzoate + 6-hydroxymethyl-dihydropterin pyrophosphate -> H+ + Diphosphate + Dihydropteroate | cytosol | 2.5.1.15 | Aeromonas_bestiarum_S25_bc25__testmultiplegenomes.RAST.CDS.1174 or (Aeromonas_bestiarum_S25_bc25__testmultiplegenomes.RAST.CDS.4063 or Aeromonas_bestiarum_S25_bc25__testmultiplegenomes.RAST.CDS.397 or Aeromonas_bestiarum_S25_bc25__testmultiplegenomes.RAST.CDS.651) | -
R_rxn01257: chorismate L glutamine aminotransferase | L-Glutamine + Chorismate <-> L-Glutamate + 4-amino-4-deoxychorismate | cytosol | 2.6.1.85 | Aeromonas_bestiarum_S25_bc25__testmultiplegenomes.RAST.CDS.1323 or Aeromonas_bestiarum_S25_bc25__testmultiplegenomes.RAST.CDS.2842 | -
R_rxn03841: 4 amino 4 deoxychorismate pyruvate lyase | 4-amino-4-deoxychorismate -> H+ + Pyruvate + 4-Aminobenzoate | cytosol | 4.1.3.38 | Aeromonas_bestiarum_S25_bc25__testmultiplegenomes.RAST.CDS.2503 | -

Genes: Aeromonas_bestiarum_S25_bc25__testmultiplegenomes.RAST.CDS.1727, Aeromonas_bestiarum_S25_bc25__testmultiplegenomes.RAST.CDS.1323, Aeromonas_bestiarum_S25_bc25__testmultiplegenomes.RAST.CDS.2842, Aeromonas_bestiarum_S25_bc25__testmultiplegenomes.RAST.CDS.3018, Aeromonas_bestiarum_S25_bc25__testmultiplegenomes.RAST.CDS.1174, Aeromonas_bestiarum_S25_bc25__testmultiplegenomes.RAST.CDS.397, Aeromonas_bestiarum_S25_bc25__testmultiplegenomes.RAST.CDS.4063, Aeromonas_bestiarum_S25_bc25__testmultiplegenomes.RAST.CDS.651, Aeromonas_bestiarum_S25_bc25__testmultiplegenomes.RAST.CDS.652, Aeromonas_bestiarum_S25_bc25__testmultiplegenomes.RAST.CDS.3156, Aeromonas_bestiarum_S25_bc25__testmultiplegenomes.RAST.CDS.3155, Aeromonas_bestiarum_S25_bc25__testmultiplegenomes.RAST.CDS.3189, Aeromonas_bestiarum_S25_bc25__testmultiplegenomes.RAST.CDS.2503